External stimuli response > light > red/far red light > transcriptional regulator (PIF)
Hordeum vulgare, MapMan bin assignment (PLAZA 5.0)

Identifier: 26.1.1.7
Parent bin: External stimuli response > light > red/far red light

Genes assigned to this bin (4):
Horvu_MOREX_5H01G601800, Horvu_MOREX_2H01G365500, Horvu_MOREX_5H01G066000, Horvu_MOREX_5H01G549900
